succinate fermentation to butanoate in Paragemmobacter aquarius
Subsystem of Gemmobacter-aquarius (paromita98/RECONSTRUCTION-OF-GENOME-SCALE-METABOLIC-MODEL), a genome-scale metabolic model of Paragemmobacter aquarius. It holds 10 reactions and 5 genes.

- NAD + 4-Hydroxybutanoate ⇌ H+ + NADH + 4-Oxobutanoate in the cytosol. 4-Hydroxybutanoate:NAD+ oxidoreductase (EC 1.1.1.61), encoded by NZ_CP028918_1_2856036_2857160.
- H+ + NADPH + Succinyl-CoA ⇌ NADP + CoA + 4-Oxobutanoate in the cytosol. succinate-semialdehyde:NADP+ oxidoreductase (CoA-acylating) (EC 1.2.1.76), no gene assigned.
- 4-Hydroxybutyryl-CoA → H2O + 3-Butenoyl-CoA in the cytosol. 4-hydroxybutanoyl-CoA hydro-lyase (EC 4.2.1.120), no gene assigned.
- 4-Hydroxybutyryl-CoA → H2O + Crotonyl-CoA in the cytosol. 4-hydroxybutanoyl-CoA dehydratase (EC 4.2.1.120), no gene assigned.
- 2 NADH + Crotonyl-CoA + 2 Oxidizedferredoxin → 2 NAD + Butyryl-CoA + 2 Reducedferredoxin in the cytosol. Butyryl-CoA dehydrogenase (Etf complex) (EC 1.3.1.109), encoded by NZ_CP028918_1_3252263_3251115 or NZ_CP028918_1_343150_344301.
- Acetate + Butyryl-CoA ⇌ Acetyl-CoA + Butyrate in the cytosol. Butanoyl-CoA:acetate CoA-transferase (EC 2.8.3.1, 2.8.3.8), encoded by NZ_CP028918_1_2483370_2484050 and NZ_CP028918_1_2484077_2484691.
- Acetate + Acetoacetyl-CoA ⇌ Acetyl-CoA + Acetoacetate in the cytosol. Acetoacetyl-CoA:acetate CoA-transferase (EC 2.8.3.1, 2.8.3.8), encoded by NZ_CP028918_1_2483370_2484050 and NZ_CP028918_1_2484077_2484691.
- H+ + Acetyl-CoA + 3-Hydroxy-5-oxohexanoate ⇌ Acetate + 3-Hydroxy-5-oxohexanoyl-CoA in the cytosol. 3-hydroxy-5-oxohexanoyl-CoA:acetate CoA-transferase (EC 2.8.3.1, 2.8.3.8), encoded by NZ_CP028918_1_2483370_2484050 and NZ_CP028918_1_2484077_2484691.
- Acetate + Acyl-CoA → H+ + Acetyl-CoA + Alkanate in the cytosol. Acyl-CoA:acetate CoA-transferase (EC 2.8.3.1, 2.8.3.8), encoded by NZ_CP028918_1_2483370_2484050 and NZ_CP028918_1_2484077_2484691.
- Acetyl-CoA + Hexanoate ⇌ Acetate + Hexanoyl-CoA in the cytosol. Acetyl-CoA:hexanoate-CoA transferase (EC 2.8.3.1, 2.8.3.8), encoded by NZ_CP028918_1_2483370_2484050 and NZ_CP028918_1_2484077_2484691.